EMBL GEMs Globicatella sulfidifaciens DSM 15739: Starch and sucrose metabolism
Organism: Globicatella sulfidifaciens DSM 15739
3 reactions and 6 genes.
The model file names no subsystems; reactions are grouped by the subsystem or pathway that their identifiers have in BiGG, VMH, KEGG or MetaCyc, so a group may be only a fragment of its pathway.

- H2O + Cellobiose → 2 D-Glucose in the cytosol. Beta-glucosidase (EC 3.2.1.74), encoded by WP_078755194.1 or WP_078755908.1.
- ATP + H2O + Cellobiose → ADP + D-Glucose 6-phosphate + D-Glucose + H+ in the cytosol. Beta-glucoside kinase, encoded by WP_078756358.1.
- H2O + Maltose → 2 D-Glucose in the cytosol. Alpha glucosidase (EC 3.2.1.20), encoded by WP_078755827.1 or WP_078756047.1 or WP_078756320.1.

Genes: WP_078755194.1, WP_078755908.1, WP_078756358.1, WP_078755827.1, WP_078756047.1, WP_078756320.1